# Valine, leucine and isoleucine degradation - Protobothrops mucrosquamatus (Taiwan habu)
KEGG pathway pmur00280
Organism: Protobothrops mucrosquamatus (Taiwan habu) (Eukaryotes > Animals > Reptiles > Squamata)
Genes are placed on KEGG's reference pathway by orthology. The organism may not use every step.
Class: Metabolism > Amino acid metabolism

## Leucine degradation, leucine => acetoacetate + acetyl-CoA (module M00036, complete in this genome)
Step 1: L-Leucine <=> 4-Methyl-2-oxopentanoate. L-Leucine + 2-Oxoglutarate <=> 4-Methyl-2-oxopentanoate + L-Glutamate (R01090, EC 2.6.1.42). Catalysed by branched-chain amino acid aminotransferase: BCAT2 (107282485), BCAT1 (107297797), 107298638.
Step 2: 4-Methyl-2-oxopentanoate + Enzyme N6-(lipoyl)lysine => [Dihydrolipoyllysine-residue (2-methylpropanoyl)transferase] S-(3-methylbutanoyl)dihydrolipoyllysine. 4-Methyl-2-oxopentanoate + Thiamin diphosphate <=> 3-Methyl-1-hydroxybutyl-ThPP + CO2 (R07601, EC 1.2.4.4). Catalysed by 2-oxoisovalerate dehydrogenase E1 component subunit alpha: BCKDHA (107295271); 2-oxoisovalerate dehydrogenase E1 component subunit beta: BCKDHB (107288223). Then: 3-Methyl-1-hydroxybutyl-ThPP + Enzyme N6-(lipoyl)lysine <=> [Dihydrolipoyllysine-residue (2-methylpropanoyl)transferase] S-(3-methylbutanoyl)dihydrolipoyllysine + Thiamin diphosphate (R07602, EC 1.2.4.4). Catalysed by 2-oxoisovalerate dehydrogenase E1 component subunit alpha: BCKDHA; 2-oxoisovalerate dehydrogenase E1 component subunit beta: BCKDHB.
Step 3: [Dihydrolipoyllysine-residue (2-methylpropanoyl)transferase] S-(3-methylbutanoyl)dihydrolipoyllysine => 3-Methylbutanoyl-CoA + Enzyme N6-(dihydrolipoyl)lysine. 3-Methylbutanoyl-CoA + Enzyme N6-(dihydrolipoyl)lysine <=> CoA + [Dihydrolipoyllysine-residue (2-methylpropanoyl)transferase] S-(3-methylbutanoyl)dihydrolipoyllysine (R04097, EC 2.3.1.168). Catalysed by 2-oxoisovalerate dehydrogenase E2 component (dihydrolipoyl transacylase): DBT (107302494).
Step 4: Enzyme N6-(dihydrolipoyl)lysine => Enzyme N6-(lipoyl)lysine. Enzyme N6-(dihydrolipoyl)lysine + NAD+ <=> Enzyme N6-(lipoyl)lysine + NADH + H+ (R07618, EC 1.8.1.4). Catalysed by dihydrolipoyl dehydrogenase: DLD (107299560).
Step 5: From the product of step 3: 3-Methylbutanoyl-CoA => 3-Methylcrotonyl-CoA. 3-Methylbutanoyl-CoA + FAD <=> 3-Methylcrotonyl-CoA + FADH2 (R04095, EC 1.3.8.4, 1.3.8.7). Catalysed by acyl-CoA dehydrogenase: ACADM (107285068); isovaleryl-CoA dehydrogenase: IVD (107286214).
Step 6: 3-Methylcrotonyl-CoA => 3-Methylglutaconyl-CoA. ATP + 3-Methylcrotonyl-CoA + HCO3- <=> ADP + Orthophosphate + 3-Methylglutaconyl-CoA (R04138, EC 6.4.1.4). Catalysed by 3-methylcrotonyl-CoA carboxylase alpha subunit: MCCC1 (107293260); 3-methylcrotonyl-CoA carboxylase beta subunit: MCCC2 (107289740).
Step 7: 3-Methylglutaconyl-CoA <=> (S)-3-Hydroxy-3-methylglutaryl-CoA. (S)-3-Hydroxy-3-methylglutaryl-CoA <=> 3-Methylglutaconyl-CoA + H2O (R02085, EC 4.2.1.18). Catalysed by methylglutaconyl-CoA hydratase: AUH (107297055).
Step 8: (S)-3-Hydroxy-3-methylglutaryl-CoA => Acetoacetate. (S)-3-Hydroxy-3-methylglutaryl-CoA <=> Acetyl-CoA + Acetoacetate (R01360, EC 4.1.3.4). Catalysed by hydroxymethylglutaryl-CoA lyase: HMGCL (107290750), 107290942.

## Propanoyl-CoA metabolism, propanoyl-CoA => succinyl-CoA (module M00741, complete in this genome)
Step 1: Propanoyl-CoA => (S)-Methylmalonyl-CoA. ATP + Propanoyl-CoA + HCO3- <=> ADP + Orthophosphate + (S)-Methylmalonyl-CoA (R01859, EC 6.4.1.3). Catalysed by propionyl-CoA carboxylase alpha subunit: PCCA (107298587); propionyl-CoA carboxylase beta subunit: PCCB (107285889).
Step 2: (S)-Methylmalonyl-CoA <=> (R)-Methylmalonyl-CoA. (R)-Methylmalonyl-CoA <=> (S)-Methylmalonyl-CoA (R02765, EC 5.1.99.1). Catalysed by methylmalonyl-CoA/ethylmalonyl-CoA epimerase: MCEE (107283162).
Step 3: (R)-Methylmalonyl-CoA <=> Succinyl-CoA (R00833, EC 5.4.99.2). Catalysed by methylmalonyl-CoA mutase: MMUT (107291680).

## Further reactions
- 3-Methyl-2-oxobutanoic acid + Thiamin diphosphate => 2-Methyl-1-hydroxypropyl-ThPP. 3-Methyl-2-oxobutanoic acid + Thiamin diphosphate <=> 2-Methyl-1-hydroxypropyl-ThPP + CO2 (R07599, EC 1.2.4.4). Catalysed by 2-oxoisovalerate dehydrogenase E1 component subunit alpha: BCKDHA; 2-oxoisovalerate dehydrogenase E1 component subunit beta: BCKDHB.
- 2-Methyl-1-hydroxypropyl-ThPP + Enzyme N6-(lipoyl)lysine <=> [Dihydrolipoyllysine-residue (2-methylpropanoyl)transferase] S-(2-methylpropanoyl)dihydrolipoyllysine + Thiamin diphosphate (R07600, EC 1.2.4.4). Catalysed by 2-oxoisovalerate dehydrogenase E1 component subunit alpha: BCKDHA; 2-oxoisovalerate dehydrogenase E1 component subunit beta: BCKDHB.
- (S)-3-Methyl-2-oxopentanoic acid + Thiamin diphosphate => 2-Methyl-1-hydroxybutyl-ThPP. (S)-3-Methyl-2-oxopentanoic acid + Thiamin diphosphate <=> 2-Methyl-1-hydroxybutyl-ThPP + CO2 (R07603, EC 1.2.4.4). Catalysed by 2-oxoisovalerate dehydrogenase E1 component subunit alpha: BCKDHA; 2-oxoisovalerate dehydrogenase E1 component subunit beta: BCKDHB.
- Enzyme N6-(lipoyl)lysine + 2-Methyl-1-hydroxybutyl-ThPP => [Dihydrolipoyllysine-residue (2-methylpropanoyl)transferase] S-(2-methylbutanoyl)dihydrolipoyllysine + Thiamin diphosphate. 2-Methyl-1-hydroxybutyl-ThPP + Enzyme N6-(lipoyl)lysine <=> [Dihydrolipoyllysine-residue (2-methylpropanoyl)transferase] S-(2-methylbutanoyl)dihydrolipoyllysine + Thiamin diphosphate (R07604, EC 1.2.4.4). Catalysed by 2-oxoisovalerate dehydrogenase E1 component subunit alpha: BCKDHA; 2-oxoisovalerate dehydrogenase E1 component subunit beta: BCKDHB.
- [Dihydrolipoyllysine-residue (2-methylpropanoyl)transferase] S-(2-methylbutanoyl)dihydrolipoyllysine => (S)-2-Methylbutanoyl-CoA + Enzyme N6-(dihydrolipoyl)lysine. (S)-2-Methylbutanoyl-CoA + Enzyme N6-(dihydrolipoyl)lysine <=> CoA + [Dihydrolipoyllysine-residue (2-methylpropanoyl)transferase] S-(2-methylbutanoyl)dihydrolipoyllysine (R03174, EC 2.3.1.168). Catalysed by 2-oxoisovalerate dehydrogenase E2 component (dihydrolipoyl transacylase): DBT.
- (S)-2-Methylbutanoyl-CoA => 2-Methylbut-2-enoyl-CoA. (S)-2-Methylbutanoyl-CoA + Acceptor <=> 2-Methylbut-2-enoyl-CoA + Reduced acceptor (R03172, EC 1.3.8.1, 1.3.8.5, 1.3.8.7). Catalysed by butyryl-CoA dehydrogenase: ACADS (107293846); acyl-CoA dehydrogenase: ACADM; short-chain 2-methylacyl-CoA dehydrogenase: ACADSB (107285940).
- 2-Methylbut-2-enoyl-CoA => (2S,3S)-3-Hydroxy-2-methylbutanoyl-CoA. (2S,3S)-3-Hydroxy-2-methylbutanoyl-CoA <=> 2-Methylbut-2-enoyl-CoA + H2O (R04204, EC 4.2.1.17). Catalysed by enoyl-CoA hydratase: ECHS1 (107288287); enoyl-CoA hydratase / 3-hydroxyacyl-CoA dehydrogenase / 3,2-trans-enoyl-CoA isomerase: EHHADH (107285887); enoyl-CoA hydratase / long-chain 3-hydroxyacyl-CoA dehydrogenase: HADHA (107291031), 107300505.
- (2S,3S)-3-Hydroxy-2-methylbutanoyl-CoA <=> 2-Methylacetoacetyl-CoA. (2S,3S)-3-Hydroxy-2-methylbutanoyl-CoA + NAD+ <=> 2-Methylacetoacetyl-CoA + NADH + H+ (R04203, EC 1.1.1.178, 1.1.1.35). Catalysed by 3-hydroxyacyl-CoA dehydrogenase: HADH (107282826); enoyl-CoA hydratase / 3-hydroxyacyl-CoA dehydrogenase / 3,2-trans-enoyl-CoA isomerase: EHHADH; 3-hydroxyacyl-CoA dehydrogenase / 3-hydroxy-2-methylbutyryl-CoA dehydrogenase: HSD17B10 (107284213).
- 2-Methylacetoacetyl-CoA => Propanoyl-CoA + Acetyl-CoA. Propanoyl-CoA + Acetyl-CoA <=> CoA + 2-Methylacetoacetyl-CoA (R00927, EC 2.3.1.16). Catalysed by acetyl-CoA acyltransferase 2: ACAA2 (107284131); acetyl-CoA acyltransferase: HADHB (107291032); acetyl-CoA acyltransferase 1: ACAA1 (107284371).
- Acetyl-CoA <=> Acetoacetyl-CoA. 2 Acetyl-CoA <=> CoA + Acetoacetyl-CoA (R00238, EC 2.3.1.16, 2.3.1.9). Catalysed by acetyl-CoA C-acetyltransferase: ACAT1 (107284898), 107300358; acetyl-CoA acyltransferase 2: ACAA2; acetyl-CoA acyltransferase: HADHB; acetyl-CoA acyltransferase 1: ACAA1.
- Acetyl-CoA + Acetoacetyl-CoA => (S)-3-Hydroxy-3-methylglutaryl-CoA. (S)-3-Hydroxy-3-methylglutaryl-CoA + CoA <=> Acetyl-CoA + H2O + Acetoacetyl-CoA (R01978, EC 2.3.3.10). Catalysed by hydroxymethylglutaryl-CoA synthase: HMGCS1 (107288496), HMGCS2 (107290824).
- [Dihydrolipoyllysine-residue (2-methylpropanoyl)transferase] S-(2-methylpropanoyl)dihydrolipoyllysine => 2-Methylpropanoyl-CoA + Enzyme N6-(dihydrolipoyl)lysine. 2-Methylpropanoyl-CoA + Enzyme N6-(dihydrolipoyl)lysine <=> CoA + [Dihydrolipoyllysine-residue (2-methylpropanoyl)transferase] S-(2-methylpropanoyl)dihydrolipoyllysine (R02662, EC 2.3.1.168). Catalysed by 2-oxoisovalerate dehydrogenase E2 component (dihydrolipoyl transacylase): DBT.
- 2-Methylpropanoyl-CoA => 2-Methylprop-2-enoyl-CoA. 2-Methylpropanoyl-CoA + Acceptor <=> 2-Methylprop-2-enoyl-CoA + Reduced acceptor (R02661, EC 1.3.8.1, 1.3.8.5, 1.3.8.7, 1.3.99.-). Catalysed by butyryl-CoA dehydrogenase: ACADS; acyl-CoA dehydrogenase: ACADM; short-chain 2-methylacyl-CoA dehydrogenase: ACADSB; isobutyryl-CoA dehydrogenase: ACAD8 (107293175).
- 2-Methylprop-2-enoyl-CoA => (S)-3-Hydroxyisobutyryl-CoA. 2-Methylprop-2-enoyl-CoA + H2O <=> (S)-3-Hydroxyisobutyryl-CoA (R04224, EC 4.2.1.17). Catalysed by enoyl-CoA hydratase: ECHS1; enoyl-CoA hydratase / 3-hydroxyacyl-CoA dehydrogenase / 3,2-trans-enoyl-CoA isomerase: EHHADH; enoyl-CoA hydratase / long-chain 3-hydroxyacyl-CoA dehydrogenase: HADHA, 107300505.
- (S)-3-Hydroxyisobutyryl-CoA => (S)-3-Hydroxyisobutyrate. (S)-3-Hydroxyisobutyryl-CoA + H2O <=> CoA + (S)-3-Hydroxyisobutyrate (R05064, EC 3.1.2.4). Catalysed by 3-hydroxyisobutyryl-CoA hydrolase: 107292128.
- (S)-3-Hydroxyisobutyrate <=> (S)-Methylmalonate semialdehyde. (S)-3-Hydroxyisobutyrate + NAD+ <=> (S)-Methylmalonate semialdehyde + NADH + H+ (R05066, EC 1.1.1.31). Catalysed by 3-hydroxyisobutyrate dehydrogenase: HIBADH (107282771).
- (S)-Methylmalonate semialdehyde => Methylmalonate. (S)-Methylmalonate semialdehyde + NAD+ + H2O <=> Methylmalonate + NADH + H+ (R03869, EC 1.2.1.3). Catalysed by aldehyde dehydrogenase (NAD+): ALDH16A1 (107282492), ALDH2 (107286957), 107295857, 107298519; aldehyde dehydrogenase family 9 member A1: ALDH9A1 (107301157); aldehyde dehydrogenase family 7 member A1: ALDH7A1 (107283290).
- Methylmalonate => (R)-Methylmalonyl-CoA. Methylmalonate + CoA + ATP <=> (R)-Methylmalonyl-CoA + AMP + Diphosphate (R03383, EC 6.2.1.-). Catalysed by malonyl-CoA/methylmalonyl-CoA synthetase: ACSF3 (107283518).
- (S)-Methylmalonate semialdehyde => Methylmalonate. Methylmalonate + Hydrogen peroxide <=> (S)-Methylmalonate semialdehyde + Oxygen + H2O (R03871, EC 1.2.3.1). Catalysed by aldehyde oxidase: AOX1 (107291766).
- 3-Methylcrotonyl-CoA <=> 3-Hydroxyisovaleryl-CoA. 3-Hydroxyisovaleryl-CoA <=> 3-Methylcrotonyl-CoA + H2O (R04137, EC 4.2.1.17). Catalysed by enoyl-CoA hydratase: ECHS1; enoyl-CoA hydratase / 3-hydroxyacyl-CoA dehydrogenase / 3,2-trans-enoyl-CoA isomerase: EHHADH; enoyl-CoA hydratase / long-chain 3-hydroxyacyl-CoA dehydrogenase: HADHA, 107300505.
- Acetoacetate <=> Acetoacetyl-CoA. Succinyl-CoA + Acetoacetate <=> Succinate + Acetoacetyl-CoA (R00410, EC 2.8.3.5). Catalysed by 3-oxoacid CoA-transferase: OXCT1 (107295926).
- Acetoacetate => Acetoacetyl-CoA. ATP + Acetoacetate + CoA <=> AMP + Diphosphate + Acetoacetyl-CoA (R01357, EC 6.2.1.16). Catalysed by acetoacetyl-CoA synthetase: AACS (107282864).
- L-Valine <=> 3-Methyl-2-oxobutanoic acid. L-Valine + 2-Oxoglutarate <=> 3-Methyl-2-oxobutanoic acid + L-Glutamate (R01214, EC 2.6.1.42). Catalysed by branched-chain amino acid aminotransferase: BCAT2, BCAT1, 107298638.
- (R)-3-Amino-2-methylpropanoate <=> 2-Methyl-3-oxopropanoate. (R)-3-Amino-2-methylpropanoate + Pyruvate <=> 2-Methyl-3-oxopropanoate + L-Alanine (R02050, EC 2.6.1.40). Catalysed by alanine-glyoxylate transaminase / (R)-3-amino-2-methylpropionate-pyruvate transaminase: AGXT2 (107296961), 107299675.
- 2-Methyl-3-oxopropanoate => Propanoyl-CoA. 2-Methyl-3-oxopropanoate + CoA + NAD+ <=> Propanoyl-CoA + CO2 + NADH + H+ (R00922, EC 1.2.1.27). Catalysed by malonate-semialdehyde dehydrogenase (acetylating) / methylmalonate-semialdehyde dehydrogenase: ALDH6A1 (107290492).
- L-Isoleucine => (S)-3-Methyl-2-oxopentanoic acid. L-Isoleucine + H2O + Oxygen <=> (S)-3-Methyl-2-oxopentanoic acid + Ammonia + Hydrogen peroxide (R02197, EC 1.4.3.2). Catalysed by L-amino-acid oxidase: 107289616, 107292853.
- L-Isoleucine <=> (S)-3-Methyl-2-oxopentanoic acid. L-Isoleucine + 2-Oxoglutarate <=> (S)-3-Methyl-2-oxopentanoic acid + L-Glutamate (R02199, EC 2.6.1.42). Catalysed by branched-chain amino acid aminotransferase: BCAT2, BCAT1, 107298638.
- L-3-Aminoisobutanoate <=> (S)-Methylmalonate semialdehyde. L-3-Aminoisobutanoate + 2-Oxoglutarate <=> (S)-Methylmalonate semialdehyde + L-Glutamate (R04188, EC 2.6.1.22). Catalysed by 4-aminobutyrate aminotransferase / (S)-3-amino-2-methylpropionate transaminase: ABAT (107292546).

## Modules complete in this genome
- Leucine degradation, leucine => acetoacetate + acetyl-CoA (M00036)
- Propanoyl-CoA metabolism, propanoyl-CoA => succinyl-CoA (M00741)
